Organism: Beta vulgaris
Source: MapMan bin assignment (PLAZA 5.0)

Genes assigned to this bin (1):
- EL10Ac7g16268

MapMan bin: Cellular respiration > tricarboxylic acid cycle > succinate dehydrogenase complex > components > component SDH6
Identifier: 2.3.6.1.6
Parent bin: Cellular respiration > tricarboxylic acid cycle > succinate dehydrogenase complex > components
